7-cyano-7-deazaguanine biosynthesis in Glaciimonas immobilis

Class: Purine metabolism. Proteins placed by automatic annotation (unreviewed entries).

Member: 6-carboxytetrahydropterin synthase (EC 4.1.2.50). Genes: HNR39_000376 (A0A840RNJ5)
  7,8-dihydroneopterin 3'-triphosphate + H2O = 6-carboxy-5,6,7,8-tetrahydropterin + triphosphate + acetaldehyde + 2 H(+) [RHEA:27966]
Member: 7-carboxy-7-deazaguanine synthase (EC 4.3.99.3). Genes: queE (HNR39_000375, A0A840RLN5)
  6-carboxy-5,6,7,8-tetrahydropterin + H(+) = 7-carboxy-7-carbaguanine + NH4(+) [RHEA:27974]
Member: 7-cyano-7-deazaguanine synthase (EC 6.3.4.20). Genes: queC (HNR39_004237, A0A840RXS2)
  7-carboxy-7-carbaguanine + NH4(+) + 2 ATP = 7-cyano-7-carbaguanine + 2 AMP + 2 diphosphate + 2 H(+) [RHEA:27982]
